Lipid metabolism > lipid degradation > phospholipase activities > phospholipase C activities
Chondrus crispus, MapMan bin assignment (Mercator4 X4, Ensembl Plants 39)

Identifier: 5.7.2.3
Parent bin: Lipid metabolism > lipid degradation > phospholipase activities
Child terms with annotated genes: Lipid metabolism > lipid degradation > phospholipase activities > phospholipase C activities > PI-PLC-type phospholipase C (1)

Lipid metabolism > lipid degradation > phospholipase activities > phospholipase C activities > PI-PLC-type phospholipase C (1):
CHC_T00005154001
